Pathway: Cytoskeleton in muscle cells - Kluyveromyces lactis
KEGG pathway kla04820
Organism: Kluyveromyces lactis (Eukaryotes > Fungi > Ascomycetes > Saccharomycetes)
Projected from a reference pathway through KEGG orthologs, so not all of it need apply to this organism.
Class: Cellular Processes > Cell motility

## Genes
KLLA0_E11595g: uncharacterized protein [K10352]
KLLA0_B13453g: uncharacterized protein [K10364]
KLLA0_E04225g: uncharacterized protein [K10365]
KLLA0_A09185g: uncharacterized protein [K01689; EC 4.2.1.11]
KLLA0_D06171g: uncharacterized protein [K01490; EC 3.5.4.6]
